# Fatty Acid Oxidation (Decanoate) (PW686460)

Organism: Tatumella ptyseos ATCC 33301
Category: Metabolic
Propagated by homology from PW001018

## Summary
Fatty acid oxidation is also known as beta-oxidation. Fatty acids are an important energy source because they are anhydrous and can be reduced. Fatty acids are good sources of energy as they yield more energy than carbohydrates. The fatty acid oxidation pathway degrades fatty acids into acetyl-CoA under anaerobic and aerobic conditions. Enzymes of this pathway can process short and long chain fatty acids. The first step in the pathway is the conversion of acyl-CoA to enoyl-CoA. The pathway continues in a cycle, each turn removing two carbon atoms from the input acyl-CoA to produce acetyl-CoA. Each turn also produces NADH.

## Proteins
Glycerol-3-phosphate dehydrogenase

## Genes in the diagram
GTPT_1878, GTPT_2238, GTPT_2638, glpD, GTPT_0227

## Compounds and other labels in the diagram
(2E)-Decenoyl-CoA; 3-Hydroxydecanoyl-CoA; 3-Oxodecanoyl-CoA; Acetyl-CoA; Adenosine monophosphate; Adenosine triphosphate; an oxidized electron-transfer flavoprotein ; Capric acid; Coenzyme A; Decanoyl-CoA; Fatty acid; Hydrogen Ion; NAD; NADH; Octanoyl-CoA; Reduced electron-transfer flavoprotein; Water

## Reactions among these elements
1. Decanoyl-CoA + Hydrogen Ion + an oxidized electron-transfer flavoprotein  => Reduced electron-transfer flavoprotein + (2E)-Decenoyl-CoA